Pathway: Biotin metabolism - Candidatus Erwinia haradaeae
KEGG pathway ehd00780
Organism: Candidatus Erwinia haradaeae (Prokaryotes > Bacteria > Enterobacteria > Erwinia)
Derived from the reference map by orthology, which does not show that the pathway is active here.
Class: Metabolism > Metabolism of cofactors and vitamins

Pimeloyl-ACP biosynthesis, BioC-BioH pathway, malonyl-ACP => pimeloyl-ACP (module M00572, partly present):
(1) Malonyl-[acyl-carrier protein] => Malonyl-[acp] methyl ester. Reaction R09543. No gene is listed for this step.
(2) Malonyl-[acp] methyl ester => 3-Ketoglutaryl-[acp] methyl ester. Malonyl-[acp] methyl ester + Malonyl-[acyl-carrier protein] <=> 3-Ketoglutaryl-[acp] methyl ester + CO2 + Acyl-carrier protein (R10115, EC 2.3.1.41). Catalysed by 3-oxoacyl-[acyl-carrier-protein] synthase I: fabB (ERCIPSTX3056_497).
(3) 3-Ketoglutaryl-[acp] methyl ester => 3-Hydroxyglutaryl-[acp] methyl ester. 3-Ketoglutaryl-[acp] methyl ester + NADPH + H+ <=> 3-Hydroxyglutaryl-[acp] methyl ester + NADP+ (R10116, EC 1.1.1.100). Catalysed by 3-oxoacyl-[acyl-carrier protein] reductase: fabG (ERCIPSTX3056_509).
(4) 3-Hydroxyglutaryl-[acp] methyl ester => Enoylglutaryl-[acp] methyl ester. 3-Hydroxyglutaryl-[acp] methyl ester <=> Enoylglutaryl-[acp] methyl ester + H2O (R10117, EC 4.2.1.59). Catalysed by 3-hydroxyacyl-[acyl-carrier-protein] dehydratase: fabZ (ERCIPSTX3056_195).
(5) Enoylglutaryl-[acp] methyl ester => Glutaryl-[acp] methyl ester. Reaction R10118. No gene is listed for this step.
(6) Glutaryl-[acp] methyl ester => 3-Ketopimeloyl-[acp] methyl ester. Glutaryl-[acp] methyl ester + Malonyl-[acyl-carrier protein] <=> 3-Ketopimeloyl-[acp] methyl ester + CO2 + Acyl-carrier protein (R10119, EC 2.3.1.41). Catalysed by 3-oxoacyl-[acyl-carrier-protein] synthase I: fabB.
(7) 3-Ketopimeloyl-[acp] methyl ester => 3-Hydroxypimeloyl-[acp] methyl ester. 3-Ketopimeloyl-[acp] methyl ester + NADPH + H+ <=> 3-Hydroxypimeloyl-[acp] methyl ester + NADP+ (R10120, EC 1.1.1.100). Catalysed by 3-oxoacyl-[acyl-carrier protein] reductase: fabG.
(8) 3-Hydroxypimeloyl-[acp] methyl ester => Enoylpimeloyl-[acp] methyl ester. 3-Hydroxypimeloyl-[acp] methyl ester <=> Enoylpimeloyl-[acp] methyl ester + H2O (R10121, EC 4.2.1.59). Catalysed by 3-hydroxyacyl-[acyl-carrier-protein] dehydratase: fabZ.
(9) Enoylpimeloyl-[acp] methyl ester => Pimeloyl-[acyl-carrier protein] methyl ester. Reaction R10122. No gene is listed for this step.
(10) Pimeloyl-[acyl-carrier protein] methyl ester => Pimeloyl-[acyl-carrier protein]. Reaction R09725. No gene is listed for this step.

Biotin biosynthesis, pimeloyl-ACP/CoA => biotin (module M00123, partly present):
(1) Pimeloyl-[acyl-carrier protein] => 8-Amino-7-oxononanoate. Reaction R10124. No gene is listed for this step.
(2) New starting compound: Pimeloyl-CoA => 8-Amino-7-oxononanoate. Reaction R03210. No gene is listed for this step.
(3) 8-Amino-7-oxononanoate => 7,8-Diaminononanoate. S-Adenosyl-L-methionine + 8-Amino-7-oxononanoate <=> S-Adenosyl-4-methylthio-2-oxobutanoate + 7,8-Diaminononanoate (R03231, EC 2.6.1.62). Catalysed by adenosylmethionine---8-amino-7-oxononanoate aminotransferase: bioA (ERCIPSTX3056_674).
(4) 7,8-Diaminononanoate => Dethiobiotin. ATP + 7,8-Diaminononanoate + CO2 <=> ADP + Orthophosphate + Dethiobiotin (R03182, EC 6.3.3.3). Catalysed by dethiobiotin synthetase: bioD (ERCIPSTX3056_595).
(5) Dethiobiotin => Biotin. Dethiobiotin + Sulfur donor + 2 S-Adenosyl-L-methionine + 2 e- + 2 H+ <=> Biotin + 2 L-Methionine + 2 5'-Deoxyadenosine (R01078, EC 2.8.1.6). Catalysed by biotin synthase: bioB (ERCIPSTX3056_673).

Further reactions:
8-Amino-7-(carboxyamino)nonanoate => Dethiobiotin. 8-Amino-7-(carboxyamino)nonanoate + ATP <=> Dethiobiotin + ADP + Orthophosphate (R12934, EC 6.3.3.3). Catalysed by dethiobiotin synthetase: bioD.
Biotin => Biotinyl-5'-AMP. ATP + Biotin <=> Diphosphate + Biotinyl-5'-AMP (R01074, EC 6.3.4.15). Catalysed by BirA family transcriptional regulator, biotin operon repressor / biotin---[acetyl-CoA-carboxylase] ligase: birA (ERCIPSTX3056_318).
Biotinyl-5'-AMP => Holo-[carboxylase]. Biotinyl-5'-AMP + Apo-[carboxylase] <=> AMP + Holo-[carboxylase] (R05145, EC 6.3.4.15). Catalysed by BirA family transcriptional regulator, biotin operon repressor / biotin---[acetyl-CoA-carboxylase] ligase: birA.
